L-lysine biosynthesis via DAP pathway in Durio zibethinus

Class: Amino-acid biosynthesis. Proteins placed by automatic annotation (unreviewed entries).

Sub-pathway: (S)-tetrahydrodipicolinate from L-aspartate
Step 1 of 4: aspartate kinase (EC 2.7.2.4). Genes: LOC111292933 (A0A6P5YLD0), LOC111298465 (A0A6P5Z8V3), LOC111315872 (A0A6P6B9W4)
  L-aspartate + ATP = 4-phospho-L-aspartate + ADP [RHEA:23776]
Step 1 of 4: aspartate kinase (EC 2.7.2.4); homoserine dehydrogenase (EC 1.1.1.3). Genes: LOC111276807 (A0A6P5WQS7)
  L-aspartate + ATP = 4-phospho-L-aspartate + ADP [RHEA:23776]
  L-homoserine + NADP(+) = L-aspartate 4-semialdehyde + NADPH + H(+) [RHEA:15761]
Step 2 of 4: aspartate-semialdehyde dehydrogenase (EC 1.2.1.11). Genes: LOC111282954 (A0A6P5XGY2), LOC111317558 (A0A6P6BF43)
  L-aspartate 4-semialdehyde + phosphate + NADP(+) = 4-phospho-L-aspartate + NADPH + H(+) [RHEA:24284]
Step 3 of 4: 4-hydroxy-tetrahydrodipicolinate synthase (EC 4.3.3.7). Genes: LOC111304634 (A0A6P5ZWF0), LOC111313802 (A0A6P6AZJ9)
  L-aspartate 4-semialdehyde + pyruvate = (2S,4S)-4-hydroxy-2,3,4,5-tetrahydrodipicolinate + H2O + H(+) [RHEA:34171]

Sub-pathway: DL-2,6-diaminopimelate from LL-2,6-diaminopimelate
Step 1 of 1: diaminopimelate epimerase (EC 5.1.1.7). Genes: LOC111311066 (A0A6P6AMS8)
  (2S,6S)-2,6-diaminopimelate = meso-2,6-diaminopimelate [RHEA:15393]
